# Coenzyme metabolism > iron-sulfur cluster assembly machinery > plastid-to-cytosol iron-sulfur cluster transfer > transfer factor (NEET)

Organism: Selaginella moellendorffii
Source: MapMan bin assignment (PLAZA 5.0)

Genes assigned to this bin (1):
- SMO367G0606

Identifier: 7.11.4.1
Parent bin: Coenzyme metabolism > iron-sulfur cluster assembly machinery > plastid-to-cytosol iron-sulfur cluster transfer
